Chromatin organisation > post-translational histone modification > histone lysine methylation > class-I histone methyltransferase activities > PRC2 histone methylation complex > associated protein factors > histone H3 methylation reader (PWO)
Carica papaya, MapMan bin assignment (PLAZA 5.0)

Identifier: 12.3.3.2.1.2.6
Parent bin: Chromatin organisation > post-translational histone modification > histone lysine methylation > class-I histone methyltransferase activities > PRC2 histone methylation complex > associated protein factors

Genes assigned to this bin (3):
- Cpa.g.sc131.29
- Cpa.g.sc131.28
- Cpa.g.sc39.55
